A KEGG organism pathway
Organism: Achromobacter veterisilvae (Prokaryotes > Bacteria > Betaproteobacteria > Achromobacter)
Derived from the reference map by orthology, which does not show that the pathway is active here.
Only part of this genome's gene assignments is listed here.

[Reactions]
  4-Aminobutanoate <=> Succinate semialdehyde. 4-Aminobutanoate + 2-Oxoglutarate <=> Succinate semialdehyde + L-Glutamate (R01648, EC 2.6.1.19). Catalysed by 4-aminobutyrate aminotransferase / (S)-3-amino-2-methylpropionate transaminase / 5-aminovalerate transaminase: WHX56_29840.
  L-Glutamate <=> Ammonia + 2-Oxoglutarate. L-Glutamate + NADP+ + H2O <=> 2-Oxoglutarate + Ammonia + NADPH + H+ (R00248, EC 1.4.1.4). Catalysed by glutamate dehydrogenase (NADP+): gdhA (WHX56_03155).
  L-Glutamine => Ammonia + L-Glutamate. L-Glutamine + H2O <=> L-Glutamate + Ammonia (R00256, EC 6.3.5.5). Catalysed by carbamoyl-phosphate synthase large subunit: WHX56_03870, carB (WHX56_27585); carbamoyl-phosphate synthase small subunit: carA (WHX56_27590).
  L-Glutamine => Carbamoyl phosphate. 2 ATP + L-Glutamine + HCO3- + H2O <=> 2 ADP + Orthophosphate + L-Glutamate + Carbamoyl phosphate (R00575, EC 6.3.5.5). Catalysed by carbamoyl-phosphate synthase large subunit: WHX56_03870, carB; carbamoyl-phosphate synthase small subunit: carA.
  L-Glutamine => D-Glucosamine 6-phosphate. L-Glutamine + D-Fructose 6-phosphate <=> L-Glutamate + D-Glucosamine 6-phosphate (R00768, EC 2.6.1.16). Catalysed by glutamine---fructose-6-phosphate transaminase (isomerizing): glmS (WHX56_05965).
  L-Glutamine => 5-Phosphoribosylamine. 5-Phosphoribosylamine + Diphosphate + L-Glutamate <=> L-Glutamine + 5-Phospho-alpha-D-ribose 1-diphosphate + H2O (R01072, EC 2.4.2.14). Catalysed by amidophosphoribosyltransferase: purF (WHX56_18025).
  (S)-1-Pyrroline-5-carboxylate <=> L-Glutamate. (S)-1-Pyrroline-5-carboxylate + NAD+ + 2 H2O <=> L-Glutamate + NADH + H+ (R00707, EC 1.2.1.88). Catalysed by RHH-type transcriptional regulator, proline utilization regulon repressor / proline dehydrogenase / delta 1-pyrroline-5-carboxylate dehydrogenase: putA (WHX56_23560).
  (S)-1-Pyrroline-5-carboxylate <=> L-Glutamate. (S)-1-Pyrroline-5-carboxylate + NADP+ + 2 H2O <=> L-Glutamate + NADPH + H+ (R00708, EC 1.2.1.88). Catalysed by RHH-type transcriptional regulator, proline utilization regulon repressor / proline dehydrogenase / delta 1-pyrroline-5-carboxylate dehydrogenase: putA.
  L-Alanine => Pyruvate. L-Alanine + Glyoxylate <=> Pyruvate + Glycine (R00369, EC 2.6.1.44). Catalysed by alanine-glyoxylate transaminase / serine-glyoxylate transaminase / serine-pyruvate transaminase: WHX56_21455.
  L-Aspartate => Oxaloacetate. L-Aspartate + H2O + Oxygen <=> Oxaloacetate + Ammonia + Hydrogen peroxide (R00357, EC 1.4.3.16). Catalysed by L-aspartate oxidase: nadB (WHX56_24325).
  L-Asparagine => L-Aspartate. L-Asparagine + H2O <=> L-Aspartate + Ammonia (R00485, EC 3.5.1.1). Catalysed by L-asparaginase / beta-aspartyl-peptidase: WHX56_12280.
  L-Aspartate <=> L-Asparagine. ATP + L-Aspartate + L-Glutamine + H2O <=> AMP + Diphosphate + L-Asparagine + L-Glutamate (R00578, EC 6.3.5.4). Catalysed by asparagine synthase (glutamine-hydrolysing): asnB (WHX56_03785), asnB (WHX56_03820), asnB (WHX56_03885), asnB (WHX56_30425).
  N6-(1,2-Dicarboxyethyl)-AMP => Fumarate. N6-(1,2-Dicarboxyethyl)-AMP <=> Fumarate + AMP (R01083, EC 4.3.2.2). Catalysed by adenylosuccinate lyase: purB (WHX56_13820).
  L-Aspartate => N-(L-Arginino)succinate. ATP + L-Citrulline + L-Aspartate <=> AMP + Diphosphate + N-(L-Arginino)succinate (R01954, EC 6.3.4.5). Catalysed by argininosuccinate synthase: argG (WHX56_14410).

This pathway is Alanine, aspartate and glutamate metabolism - Achromobacter veterisilvae.
KEGG pathway avh00250
Class: Metabolism > Amino acid metabolism
